Pathway: Mismatch repair - Bacillus tropicus
KEGG pathway btro03430
Organism: Bacillus tropicus (Prokaryotes > Bacteria > Bacilli > Bacillus)
Derived from the reference map by orthology, which does not show that the pathway is active here.
Only part of this genome's gene assignments is listed here.
Class: Genetic Information Processing > Replication and repair

Genes:
ligA (FJR70_23505): NAD-dependent DNA ligase LigA [K01972; EC 6.5.1.2]
dnaE (FJR70_16760): DNA polymerase III subunit alpha [K02337; EC 2.7.7.7]
dnaN (FJR70_05710): DNA polymerase III subunit beta [K02338; EC 2.7.7.7]
dnaN (FJR70_21640): DNA polymerase III subunit beta [K02338; EC 2.7.7.7]
holA (FJR70_15405): DNA polymerase III subunit delta [K02340; EC 2.7.7.7]
holB (FJR70_21820): DNA polymerase III subunit delta' [K02341; EC 2.7.7.7]
FJR70_11250: 3'-5' exonuclease [K02342; EC 2.7.7.7]
dnaX (FJR70_21755): DNA polymerase III subunit gamma/tau [K02343; EC 2.7.7.7]
ssb (FJR70_21555): single-stranded DNA-binding protein [K03111]
mutS (FJR70_12215): DNA mismatch repair protein MutS [K03555]
mutL (FJR70_12210): DNA mismatch repair protein MutL [K03572]
xseA (FJR70_14675): exodeoxyribonuclease VII large subunit [K03601; EC 3.1.11.6]
xseB (FJR70_14670): exodeoxyribonuclease VII small subunit [K03602; EC 3.1.11.6]
FJR70_05105: DNA helicase UvrD [K03657; EC 5.6.2.4]
pcrA (FJR70_23500): DNA helicase PcrA [K03657; EC 5.6.2.4]
FJR70_28345: ATP-dependent helicase [K03657; EC 5.6.2.4]
FJR70_12475: PolC-type DNA polymerase III [K03763; EC 2.7.7.7]
recJ (FJR70_15835): single-stranded-DNA-specific exonuclease [K07462; EC 3.1.-.-]
